Regulon: C.cajan_18696 targets (part 2 of 2)
Species: Cajanus cajan
Database: PlantRegMap
Method: promoter scan with the factor's binding motif, no further support

Genes with the motif in their promoter, continued:
C.cajan_16953, C.cajan_10231, C.cajan_01012, C.cajan_05233, C.cajan_43385, C.cajan_04371, C.cajan_40931, C.cajan_09232, C.cajan_12276, C.cajan_38156, C.cajan_28836, C.cajan_09758, C.cajan_12270, C.cajan_13273, C.cajan_34754, C.cajan_44601, C.cajan_36179, C.cajan_24047, C.cajan_08996, C.cajan_11011, C.cajan_18560, C.cajan_01303, C.cajan_22267, C.cajan_24223, C.cajan_25525,
C.cajan_10225, C.cajan_04693, C.cajan_16557, C.cajan_30208, C.cajan_07188, C.cajan_11784, C.cajan_04563, C.cajan_24869, C.cajan_43505, C.cajan_36944, C.cajan_02908, C.cajan_36573, C.cajan_38437, C.cajan_00908, C.cajan_43214, C.cajan_38421, C.cajan_25825, C.cajan_11817, C.cajan_32118, C.cajan_25016, C.cajan_08107, C.cajan_24555, C.cajan_32296, C.cajan_33494, C.cajan_43999,
C.cajan_47152, C.cajan_47476, C.cajan_27336, C.cajan_19426, C.cajan_40321, C.cajan_41593, C.cajan_31775, C.cajan_32631, C.cajan_24941, C.cajan_23521, C.cajan_09765, C.cajan_45216, C.cajan_12761, C.cajan_22517, C.cajan_42794, C.cajan_03432, C.cajan_30347, C.cajan_21330, C.cajan_29611, C.cajan_06069, C.cajan_08066, C.cajan_24091, C.cajan_48519, C.cajan_44042, C.cajan_31656,
C.cajan_08430, C.cajan_29633, C.cajan_44154, C.cajan_18767, C.cajan_32949, C.cajan_05288, C.cajan_37846, C.cajan_46588, C.cajan_11685, C.cajan_44752, C.cajan_27238, C.cajan_08766, C.cajan_22959, C.cajan_37939, C.cajan_03501, C.cajan_06793, C.cajan_24473, C.cajan_42902, C.cajan_44405, C.cajan_13219, C.cajan_26567, C.cajan_23520, C.cajan_17211, C.cajan_03533, C.cajan_22532,
C.cajan_28683, C.cajan_24902, C.cajan_05024, C.cajan_32737, C.cajan_00997, C.cajan_31931, C.cajan_15780, C.cajan_13369, C.cajan_18746, C.cajan_32096, C.cajan_45986, C.cajan_11535, C.cajan_14618, C.cajan_00969, C.cajan_13134, C.cajan_11842, C.cajan_39708, C.cajan_08109, C.cajan_19487, C.cajan_40742, C.cajan_08714, C.cajan_27139, C.cajan_09573, C.cajan_44436, C.cajan_36474,
C.cajan_28942, C.cajan_10365, C.cajan_01844, C.cajan_06481, C.cajan_21733, C.cajan_20100, C.cajan_08780, C.cajan_19690, C.cajan_47847, C.cajan_19463, C.cajan_30220, C.cajan_14863, C.cajan_12459, C.cajan_15072, C.cajan_48201, C.cajan_24113, C.cajan_21334, C.cajan_05137, C.cajan_37901, C.cajan_30327, C.cajan_20315, C.cajan_04994, C.cajan_00741, C.cajan_09037, C.cajan_02886,
C.cajan_21456, C.cajan_09620, C.cajan_11704, C.cajan_16711, C.cajan_21072, C.cajan_06939, C.cajan_36976, C.cajan_24071, C.cajan_48210, C.cajan_11889, C.cajan_07589, C.cajan_48471, C.cajan_41815, C.cajan_29952, C.cajan_36155, C.cajan_34363, C.cajan_27202, C.cajan_11149, C.cajan_08173, C.cajan_41760, C.cajan_32637, C.cajan_29185, C.cajan_39576, C.cajan_19275, C.cajan_18226,
C.cajan_16920, C.cajan_22268, C.cajan_32046, C.cajan_19789, C.cajan_21123, C.cajan_21481, C.cajan_32277, C.cajan_32873, C.cajan_31161, C.cajan_48629, C.cajan_07024, C.cajan_18564, C.cajan_40070, C.cajan_05687, C.cajan_27027, C.cajan_12815, C.cajan_40044, C.cajan_44684, C.cajan_31770, C.cajan_44348, C.cajan_30529, C.cajan_34118, C.cajan_05907, C.cajan_15650, C.cajan_14145,
C.cajan_47514, C.cajan_31589, C.cajan_47997, C.cajan_04704, C.cajan_42834, C.cajan_19380, C.cajan_27042, C.cajan_14613, C.cajan_33170, C.cajan_42543, C.cajan_39937, C.cajan_40282, C.cajan_01380, C.cajan_23481, C.cajan_34258, C.cajan_04549, C.cajan_15600, C.cajan_30203, C.cajan_18237, C.cajan_06105, C.cajan_13766, C.cajan_32947, C.cajan_37564, C.cajan_37938, C.cajan_11853,
C.cajan_34926, C.cajan_34905, C.cajan_07966, C.cajan_17257, C.cajan_12480, C.cajan_35942, C.cajan_42164, C.cajan_24016, C.cajan_39739, C.cajan_34550, C.cajan_47166, C.cajan_11420, C.cajan_47370, C.cajan_07313, C.cajan_29047, C.cajan_46905, C.cajan_01654, C.cajan_06969, C.cajan_24096, C.cajan_42406, C.cajan_47672, C.cajan_09280, C.cajan_06465, C.cajan_34777, C.cajan_29714,
C.cajan_11537, C.cajan_36792, C.cajan_22128, C.cajan_32602, C.cajan_06780, C.cajan_11113, C.cajan_29816, C.cajan_31139, C.cajan_04781, C.cajan_25026, C.cajan_31075, C.cajan_29266, C.cajan_22948, C.cajan_05920, C.cajan_12532, C.cajan_18249, C.cajan_40265, C.cajan_26953, C.cajan_28119, C.cajan_30039, C.cajan_22484, C.cajan_07416, C.cajan_43346, C.cajan_09028, C.cajan_37260,
C.cajan_41978, C.cajan_00206, C.cajan_42588, C.cajan_10434, C.cajan_05658, C.cajan_15891, C.cajan_31554, C.cajan_02709, C.cajan_44287, C.cajan_24896, C.cajan_35267, C.cajan_39736, C.cajan_27255, C.cajan_23292, C.cajan_12666, C.cajan_24108, C.cajan_29833, C.cajan_35997, C.cajan_02579, C.cajan_03684, C.cajan_29899, C.cajan_13123, C.cajan_26099, C.cajan_36321, C.cajan_40602,
C.cajan_37528, C.cajan_40116, C.cajan_26428, C.cajan_15067, C.cajan_33631, C.cajan_27473, C.cajan_06199, C.cajan_31638, C.cajan_37208, C.cajan_28455, C.cajan_24548, C.cajan_17504, C.cajan_26277, C.cajan_17327, C.cajan_33920, C.cajan_12243, C.cajan_03674, C.cajan_30681, C.cajan_39587, C.cajan_22516, C.cajan_31001, C.cajan_23007, C.cajan_38017, C.cajan_36846, C.cajan_31846,
C.cajan_28100, C.cajan_11044, C.cajan_22765, C.cajan_13913, C.cajan_37563, C.cajan_07753, C.cajan_43465, C.cajan_21521, C.cajan_46577, C.cajan_23405, C.cajan_37689, C.cajan_41756, C.cajan_15595, C.cajan_37935, C.cajan_02669, C.cajan_34654, C.cajan_18115, C.cajan_19477, C.cajan_04108, C.cajan_09592, C.cajan_10724, C.cajan_46061, C.cajan_48329, C.cajan_34173, C.cajan_06300,
C.cajan_19218, C.cajan_31453, C.cajan_09087, C.cajan_03869, C.cajan_06825, C.cajan_25274, C.cajan_40751, C.cajan_34040, C.cajan_36387, C.cajan_09900, C.cajan_04240, C.cajan_11258, C.cajan_44411, C.cajan_16698, C.cajan_16389, C.cajan_24591, C.cajan_09205, C.cajan_09587, C.cajan_13914, C.cajan_16788, C.cajan_39363, C.cajan_00358, C.cajan_26354, C.cajan_26243, C.cajan_07716,
C.cajan_08578, C.cajan_41052, C.cajan_22420, C.cajan_19907, C.cajan_42510, C.cajan_45258, C.cajan_01091, C.cajan_42505, C.cajan_15607, C.cajan_07733, C.cajan_00984, C.cajan_12137, C.cajan_44333, C.cajan_06801, C.cajan_03210, C.cajan_43407, C.cajan_25765, C.cajan_11039, C.cajan_29490, C.cajan_28826, C.cajan_33352, C.cajan_30688, C.cajan_30612, C.cajan_38596, C.cajan_32168,
C.cajan_24517, C.cajan_36256, C.cajan_26896, C.cajan_07511, C.cajan_21360, C.cajan_29153, C.cajan_05262, C.cajan_29126, C.cajan_14715, C.cajan_32479, C.cajan_03649, C.cajan_12693, C.cajan_31762, C.cajan_16066, C.cajan_38955, C.cajan_20162, C.cajan_15039, C.cajan_02595, C.cajan_04048, C.cajan_12601, C.cajan_08040, C.cajan_16973, C.cajan_06238, C.cajan_12166, C.cajan_18211,
C.cajan_32948, C.cajan_30511, C.cajan_31394, C.cajan_09735, C.cajan_07018, C.cajan_29410, C.cajan_16802, C.cajan_03979, C.cajan_19255, C.cajan_20775, C.cajan_34622, C.cajan_39366, C.cajan_22572, C.cajan_33161, C.cajan_37758, C.cajan_44008, C.cajan_02341, C.cajan_15267, C.cajan_19925, C.cajan_41462, C.cajan_11140, C.cajan_39715, C.cajan_29346, C.cajan_25247, C.cajan_36154,
C.cajan_33428, C.cajan_18941, C.cajan_39569, C.cajan_05394, C.cajan_30931, C.cajan_00805, C.cajan_23829, C.cajan_07242, C.cajan_02866, C.cajan_07258, C.cajan_02797, C.cajan_48299, C.cajan_34668, C.cajan_09388, C.cajan_10208, C.cajan_44576, C.cajan_24918, C.cajan_31603, C.cajan_09970, C.cajan_39486, C.cajan_46611, C.cajan_38223, C.cajan_20086, C.cajan_07038, C.cajan_20076,
C.cajan_16305, C.cajan_09978, C.cajan_26985, C.cajan_22810, C.cajan_10789, C.cajan_40806, C.cajan_03975, C.cajan_06309, C.cajan_45110, C.cajan_19242, C.cajan_22449, C.cajan_02639, C.cajan_14469, C.cajan_07530, C.cajan_26027, C.cajan_41682, C.cajan_02360, C.cajan_34704, C.cajan_32582, C.cajan_31342, C.cajan_36823, C.cajan_08579, C.cajan_09932, C.cajan_33421, C.cajan_46285,
C.cajan_43609, C.cajan_26948, C.cajan_21984, C.cajan_33141, C.cajan_36034, C.cajan_18532, C.cajan_21856, C.cajan_38840, C.cajan_20991, C.cajan_24540, C.cajan_16639, C.cajan_31550, C.cajan_12833, C.cajan_19206, C.cajan_25310, C.cajan_21705, C.cajan_32865, C.cajan_25716, C.cajan_22006, C.cajan_18295, C.cajan_33560, C.cajan_25319, C.cajan_21187, C.cajan_17711, C.cajan_20672,
C.cajan_05058, C.cajan_48680, C.cajan_12458, C.cajan_09294, C.cajan_09513, C.cajan_32426, C.cajan_19175, C.cajan_24359, C.cajan_36626, C.cajan_05848, C.cajan_09068, C.cajan_09791, C.cajan_21253, C.cajan_41726, C.cajan_34019, C.cajan_34674, C.cajan_06109, C.cajan_17511, C.cajan_16248, C.cajan_41735, C.cajan_34373, C.cajan_44855, C.cajan_02876, C.cajan_31659, C.cajan_22794,
C.cajan_06072, C.cajan_19222, C.cajan_24484, C.cajan_03140, C.cajan_28343, C.cajan_08876, C.cajan_11116, C.cajan_43991, C.cajan_29882, C.cajan_03881, C.cajan_35400, C.cajan_02779, C.cajan_08901, C.cajan_26421, C.cajan_29430, C.cajan_14411, C.cajan_34121, C.cajan_05263, C.cajan_05770, C.cajan_34990, C.cajan_28769, C.cajan_06680, C.cajan_29420, C.cajan_08016, C.cajan_06068,
C.cajan_15597, C.cajan_46556, C.cajan_06673, C.cajan_38021, C.cajan_11717, C.cajan_09195, C.cajan_42429, C.cajan_18522, C.cajan_32940, C.cajan_39672, C.cajan_31473, C.cajan_25414, C.cajan_13034, C.cajan_22110, C.cajan_13595, C.cajan_26405, C.cajan_35899, C.cajan_41795, C.cajan_13143, C.cajan_39933, C.cajan_04418, C.cajan_00277, C.cajan_22137, C.cajan_31213, C.cajan_03928,
C.cajan_21588, C.cajan_23710, C.cajan_47825, C.cajan_19656, C.cajan_03451, C.cajan_08065, C.cajan_14183, C.cajan_42566, C.cajan_09189, C.cajan_01041, C.cajan_07268, C.cajan_09754, C.cajan_14065, C.cajan_17932, C.cajan_24564, C.cajan_23004, C.cajan_19539, C.cajan_30325, C.cajan_26479, C.cajan_05103, C.cajan_46477, C.cajan_15432, C.cajan_35712, C.cajan_23254, C.cajan_23324,
C.cajan_43189, C.cajan_18782, C.cajan_30104, C.cajan_08082, C.cajan_25699, C.cajan_36966, C.cajan_38830, C.cajan_30654, C.cajan_05160, C.cajan_47605, C.cajan_40578, C.cajan_27339, C.cajan_34357, C.cajan_33711, C.cajan_29177, C.cajan_02118, C.cajan_36629, C.cajan_05115, C.cajan_25489, C.cajan_18595, C.cajan_44429, C.cajan_37354, C.cajan_11500, C.cajan_42401, C.cajan_06753,
C.cajan_32123, C.cajan_07663, C.cajan_29848, C.cajan_19987, C.cajan_19997, C.cajan_31042, C.cajan_23620, C.cajan_35849, C.cajan_12488, C.cajan_23889, C.cajan_05874, C.cajan_07840, C.cajan_25908, C.cajan_13252, C.cajan_23764, C.cajan_27120, C.cajan_11767, C.cajan_16759, C.cajan_14144, C.cajan_21812, C.cajan_43234, C.cajan_23167, C.cajan_16129, C.cajan_43012, C.cajan_28466,
C.cajan_43653, C.cajan_08259, C.cajan_06059, C.cajan_32734, C.cajan_41905, C.cajan_01962, C.cajan_34193, C.cajan_42901, C.cajan_26248, C.cajan_00066, C.cajan_09391, C.cajan_23418, C.cajan_36553, C.cajan_09305, C.cajan_02389, C.cajan_06748, C.cajan_09840, C.cajan_48435, C.cajan_29385, C.cajan_21158, C.cajan_42312, C.cajan_41412, C.cajan_43444, C.cajan_38619, C.cajan_05447,
C.cajan_09626, C.cajan_13178, C.cajan_12076, C.cajan_18332, C.cajan_42321, C.cajan_31998, C.cajan_03207, C.cajan_34243, C.cajan_37872, C.cajan_09737, C.cajan_34904, C.cajan_17910, C.cajan_30219, C.cajan_03696, C.cajan_09473, C.cajan_27821, C.cajan_08282, C.cajan_32953, C.cajan_09918, C.cajan_32260, C.cajan_31915, C.cajan_11617, C.cajan_38233, C.cajan_12717, C.cajan_32275,
C.cajan_24422, C.cajan_42841, C.cajan_08501, C.cajan_36177, C.cajan_40968, C.cajan_40429, C.cajan_14575, C.cajan_19418, C.cajan_10148, C.cajan_21694, C.cajan_24521, C.cajan_28853, C.cajan_32478, C.cajan_26850, C.cajan_14860, C.cajan_31838, C.cajan_34531, C.cajan_07450, C.cajan_29200, C.cajan_09975, C.cajan_09004, C.cajan_34656, C.cajan_21793, C.cajan_15579, C.cajan_07617,
C.cajan_16770, C.cajan_04572, C.cajan_27615, C.cajan_41171, C.cajan_32131, C.cajan_09929, C.cajan_09248, C.cajan_43215, C.cajan_00418, C.cajan_32384, C.cajan_44207, C.cajan_25497, C.cajan_06058, C.cajan_15844, C.cajan_13085, C.cajan_45876, C.cajan_26951, C.cajan_42207, C.cajan_15159, C.cajan_07222, C.cajan_37389, C.cajan_27197, C.cajan_34780, C.cajan_47590, C.cajan_09659,
C.cajan_13572, C.cajan_07360, C.cajan_39950, C.cajan_39333, C.cajan_30677, C.cajan_30597, C.cajan_24310, C.cajan_23417, C.cajan_19955, C.cajan_38973, C.cajan_32308, C.cajan_13627, C.cajan_05265, C.cajan_46229, C.cajan_06022, C.cajan_25746, C.cajan_47145, C.cajan_25842, C.cajan_21626, C.cajan_39111, C.cajan_33165, C.cajan_08395, C.cajan_32783, C.cajan_23990, C.cajan_22349,
C.cajan_09022, C.cajan_15500, C.cajan_43531, C.cajan_29242, C.cajan_12154, C.cajan_24582, C.cajan_31423, C.cajan_16502, C.cajan_30661, C.cajan_47391, C.cajan_06794, C.cajan_34221, C.cajan_25820, C.cajan_22661, C.cajan_06350, C.cajan_24916, C.cajan_30606, C.cajan_47583, C.cajan_00003, C.cajan_47362, C.cajan_41523, C.cajan_39372, C.cajan_13547, C.cajan_12699, C.cajan_04575,
C.cajan_04674, C.cajan_31322, C.cajan_17260, C.cajan_14688, C.cajan_03994, C.cajan_28449, C.cajan_11163, C.cajan_07409, C.cajan_17801, C.cajan_32387, C.cajan_47491, C.cajan_26294, C.cajan_37808, C.cajan_23640, C.cajan_45560, C.cajan_11188, C.cajan_25802, C.cajan_48349, C.cajan_44037, C.cajan_09494, C.cajan_46873, C.cajan_20872, C.cajan_40893, C.cajan_43205, C.cajan_16904,
C.cajan_02524, C.cajan_13803, C.cajan_17604, C.cajan_29247, C.cajan_08999, C.cajan_16061, C.cajan_34462, C.cajan_42719, C.cajan_42208, C.cajan_12536, C.cajan_04710, C.cajan_23379, C.cajan_08217, C.cajan_20309, C.cajan_26957, C.cajan_28239, C.cajan_22737, C.cajan_43312, C.cajan_43202, C.cajan_37991, C.cajan_20118, C.cajan_01789, C.cajan_19393, C.cajan_01678, C.cajan_08595,
C.cajan_21502, C.cajan_35469, C.cajan_12698, C.cajan_04921, C.cajan_40501, C.cajan_11329, C.cajan_25584, C.cajan_17698, C.cajan_23500, C.cajan_19094, C.cajan_20302, C.cajan_21560, C.cajan_41125, C.cajan_41250, C.cajan_13701, C.cajan_31496, C.cajan_41436, C.cajan_05828, C.cajan_03877, C.cajan_17050, C.cajan_02659, C.cajan_14600, C.cajan_41797, C.cajan_06256, C.cajan_45636,
C.cajan_41219, C.cajan_43108, C.cajan_18932, C.cajan_09742, C.cajan_34798, C.cajan_13711, C.cajan_05461, C.cajan_10971, C.cajan_10765, C.cajan_25464, C.cajan_48287, C.cajan_03107, C.cajan_38844, C.cajan_12337, C.cajan_12202, C.cajan_43745, C.cajan_31925, C.cajan_45675, C.cajan_39574, C.cajan_27103, C.cajan_18290, C.cajan_44772, C.cajan_32769, C.cajan_34592, C.cajan_25620,
C.cajan_25966, C.cajan_24685, C.cajan_22947, C.cajan_06650, C.cajan_01668, C.cajan_41944, C.cajan_02944, C.cajan_38808, C.cajan_30625, C.cajan_31708, C.cajan_46355, C.cajan_00493, C.cajan_00139, C.cajan_07570, C.cajan_46487, C.cajan_31014, C.cajan_32036, C.cajan_23118, C.cajan_26782, C.cajan_12489, C.cajan_47188, C.cajan_46287, C.cajan_15167, C.cajan_13065, C.cajan_06739,
C.cajan_09474, C.cajan_04618, C.cajan_36267, C.cajan_29774, C.cajan_46674, C.cajan_25406, C.cajan_37021, C.cajan_44357, C.cajan_30676, C.cajan_16006, C.cajan_04006, C.cajan_36017, C.cajan_21291, C.cajan_10155, C.cajan_45960, C.cajan_08152, C.cajan_47318, C.cajan_12352, C.cajan_16163, C.cajan_04905, C.cajan_19482, C.cajan_15562, C.cajan_23509, C.cajan_36612, C.cajan_09489,
C.cajan_14826, C.cajan_19154, C.cajan_26487, C.cajan_12148, C.cajan_27803, C.cajan_10980, C.cajan_38186, C.cajan_31261, C.cajan_20443, C.cajan_19819, C.cajan_01758, C.cajan_21458, C.cajan_34688, C.cajan_42940, C.cajan_03644, C.cajan_21140, C.cajan_09206, C.cajan_42814, C.cajan_05271, C.cajan_42198, C.cajan_12672, C.cajan_37149, C.cajan_38099, C.cajan_04136, C.cajan_11850,
C.cajan_12752, C.cajan_07572, C.cajan_09157, C.cajan_28307, C.cajan_09524, C.cajan_10008, C.cajan_07359, C.cajan_19954, C.cajan_44651, C.cajan_21545, C.cajan_05847, C.cajan_12638, C.cajan_42216, C.cajan_14904, C.cajan_03986, C.cajan_05031, C.cajan_12867, C.cajan_23809, C.cajan_07837, C.cajan_20131, C.cajan_08902, C.cajan_16658, C.cajan_05458, C.cajan_20736, C.cajan_13559,
C.cajan_26923, C.cajan_35495, C.cajan_21345, C.cajan_09178, C.cajan_34997, C.cajan_01393, C.cajan_46250, C.cajan_47074, C.cajan_44387, C.cajan_06567, C.cajan_45795, C.cajan_03629, C.cajan_04004, C.cajan_26210, C.cajan_13822
